Organism: Eragrostis tef

Inferred computationally, by protein orthology, from the curated rice pathway; names of forms and residue numbers follow that pathway's proteins.

Steps (the source gives no order; links and order are inferred where one step's product is used by another):

Step 1: Physical interaction of GPA3 with VPS9A
Equation: Homologues of GPA3 [trans-Golgi network membrane] + Homologues of VPS9a [cytosol] -> GPA3-VPS9a complex [trans-Golgi network membrane]
Where:
  Homologues of GPA3 = any of Et_4B_038420, Et_4A_034278
  Homologues of VPS9a = any of Et_4B_039047, Et_4A_034891
  GPA3-VPS9a complex = complex of Homologues of GPA3, Homologues of VPS9a
Followed by: step 2, step 3

Step 2: Conversion of Rab5a:GDP into Rab5a:GTP
Equation: Rab5a:GDP [Golgi-associated vesicle] + GTP [cytosol] -> Rab5a:GTP [Golgi-associated vesicle] + GDP [cytosol]
Activated by: GPA3-VPS9a complex [trans-Golgi network membrane]
Where:
  Rab5a:GDP = complex of Homologues of Rab5a, GDP
  Homologues of Rab5a = any of Et_10A_001693, Et_10B_003630
  Rab5a:GTP = complex of Homologues of Rab5a, GTP
Followed by: step 3

Step 3: Physical interaction of GPA3 with Rab5a via VPS9a
Equation: GPA3-VPS9a complex [trans-Golgi network membrane] + Rab5a:GTP [Golgi-associated vesicle] -> GPA3-VPS9a-Rab5a:GTP [Golgi-associated vesicle]
Where:
  GPA3-VPS9a-Rab5a:GTP = complex of GPA3-VPS9a complex, Rab5a:GTP

Step 4: Synthesis of highly branched alpha-glucan
Equation: a 1,4-alpha-D-glucan -> a 1,4-alpha-D-glucan
Compartment: plastid stroma
Enzyme or catalyst: BE, 1,4-alpha-glucan branching enzyme activity (EC 2.4.1.18)
Where:
  a 1,4-alpha-D-glucan = (1->4)-alpha-D-glucan
  BE = any of Homologues of SBE1, Homologues of SBEIII
  Homologues of SBE1 = any of Et_2A_017516, Et_2B_021521
  Homologues of SBEIII = any of Et_1A_005633, Et_1B_010521
Followed by: step 7, step 5

Step 5: Synthesis of amylose
Equation: ADP-alpha-D-glucose + a 1,4-alpha-D-glucan -> ADP + amylose
Compartment: plastid stroma
Enzyme or catalyst: Homologues of WAXY, alpha-1,4-glucan glucosyltransferase (NDP-glucose donor) activity (EC 2.4.1.242)
Where:
  ADP-alpha-D-glucose = ADP alpha-D-glucoside
  Homologues of WAXY = any of Et_2B_022177, Et_2A_018131
Followed by: step 6

Step 6: Conversion of amylose to amylopectin
Equation: amylose -> amylopectin
Compartment: plastid stroma

Step 7: Synthesis of amylopectin
Equation: a 1,4-alpha-D-glucan -> amylopectin
Compartment: plastid stroma
Enzyme or catalyst: Homologues of ISA1, isoamylase activity (EC 3.2.1.68)
Where:
  Homologues of ISA1 = any of Et_8A_057453, Et_8B_059781

Genes (sub-pathways included) (56): Et_10A_001693, Et_10B_003630, Et_1A_005633, Et_1A_006082, Et_1A_006390, Et_1A_007576, Et_1A_007755, Et_1B_010274, Et_1B_010521, Et_1B_010960, Et_1B_011260, Et_1B_014117, Et_2A_015661, Et_2A_016593, Et_2A_016657, Et_2A_017516, Et_2A_017768, Et_2A_018131, Et_2A_018172, Et_2B_019797, Et_2B_019803, Et_2B_020636, Et_2B_020724, Et_2B_021521, Et_2B_021781, Et_2B_022177, Et_3A_024482, Et_3B_028854, Et_4A_033619, Et_4A_033729, Et_4A_034278, Et_4A_034891, Et_4B_037762, Et_4B_037791, Et_4B_037873, Et_4B_038420, Et_4B_039047, Et_5A_041126, Et_5A_041577, Et_5B_043659, Et_5B_043840, Et_5B_045416, Et_7A_052018, Et_7B_054668, Et_8A_056537, Et_8A_057035, Et_8A_057453, Et_8B_058912, Et_8B_059405, Et_8B_059781, Et_9A_061732, Et_9A_062275, Et_9A_062511, Et_9B_064835, Et_9B_065084, Et_9B_065823

Pathway: Regulatory network of nutrient accumulation
Plant Reactome R-ETE-9626305

Part of: Seed development
Sub-pathways:
- Starch biosynthesis